Transport, extracellular in Turicibacter sp HGF1 (part 2 of 2)
Subsystem of AGORA2 Turicibacter sp HGF1, a genome-scale metabolic model of Turicibacter sp HGF1, version 2.01. It holds 145 reactions and 114 genes.

- ATP [cytosol] + Glycylphenylalanine [extracellular space] + H2O [cytosol] -> ADP [cytosol] + Glycylphenylalanine [cytosol] + H+ [cytosol] + phosphate [cytosol]. Glycyl-L-phenylalanine transport via ABC system, encoded by (HMPREF9402_RS05735 or HMPREF9402_RS03240 or HMPREF9402_RS13345 or HMPREF9402_RS01630) or (HMPREF9402_RS03250 or HMPREF9402_RS01640 or HMPREF9402_RS13335 or HMPREF9402_RS05745) or (HMPREF9402_RS13340 or HMPREF9402_RS01635 or HMPREF9402_RS05740) or (HMPREF9402_RS13325 or HMPREF9402_RS05755 or HMPREF9402_RS01650 or HMPREF9402_RS00665 or HMPREF9402_RS03260). MetaNetX MNXR29610.
- ATP [cytosol] + Glycylproline [extracellular space] + H2O [cytosol] -> ADP [cytosol] + Glycylproline [cytosol] + H+ [cytosol] + phosphate [cytosol]. Glycyl-L-proline transport via ABC system, encoded by (HMPREF9402_RS03240 or HMPREF9402_RS13345 or HMPREF9402_RS05735 or HMPREF9402_RS01630) or (HMPREF9402_RS01640 or HMPREF9402_RS03250 or HMPREF9402_RS13335 or HMPREF9402_RS05745) or (HMPREF9402_RS01635 or HMPREF9402_RS13340 or HMPREF9402_RS05740) or (HMPREF9402_RS05755 or HMPREF9402_RS13325 or HMPREF9402_RS03260 or HMPREF9402_RS00665 or HMPREF9402_RS01650). MetaNetX MNXR27780.
- ATP [cytosol] + Glycyl-L-tyrosine [extracellular space] + H2O [cytosol] -> ADP [cytosol] + Glycyl-L-tyrosine [cytosol] + H+ [cytosol] + phosphate [cytosol]. Glycyl-L-tyrosine transport via ABC system, encoded by (HMPREF9402_RS05735 or HMPREF9402_RS13345 or HMPREF9402_RS03240 or HMPREF9402_RS01630) or (HMPREF9402_RS05745 or HMPREF9402_RS13335 or HMPREF9402_RS03250 or HMPREF9402_RS01640) or (HMPREF9402_RS01635 or HMPREF9402_RS13340 or HMPREF9402_RS05740) or (HMPREF9402_RS01650 or HMPREF9402_RS00665 or HMPREF9402_RS03260 or HMPREF9402_RS13325 or HMPREF9402_RS05755). MetaNetX MNXR29611.
- H2O [extracellular space] <-> H2O [cytosol]. H2O Transport via Diffusion, no gene assigned. MetaNetX MNXR98641.
- ATP [cytosol] + H2O [cytosol] + Protoheme [extracellular space] -> ADP [cytosol] + H+ [cytosol] + Protoheme [cytosol] + phosphate [cytosol]. Heme transport via ABC system (EC 3.6.3.41), no gene assigned. MetaNetX MNXR76153.
- ATP [cytosol] + H2O [cytosol] + Hg2+ [cytosol] -> ADP [cytosol] + H+ [cytosol] + Hg2+ [extracellular space] + phosphate [cytosol]. Mercury (Hg+2) ABC transporter, encoded by HMPREF9402_RS04685 or HMPREF9402_RS04765 or HMPREF9402_RS02990. MetaNetX MNXR2956.
- H+ [extracellular space] + L-histidine [extracellular space] <-> H+ [cytosol] + L-histidine [cytosol]. L-histidine reversible transport via proton symport, no gene assigned. MetaNetX MNXR2972.
- Hypoxanthine [extracellular space] -> Hypoxanthine [cytosol]. Hypoxanthine transport irreversible, encoded by HMPREF9402_RS06425.
- H+ [extracellular space] + L-isoleucine [extracellular space] <-> H+ [cytosol] + L-isoleucine [cytosol]. L-isoleucine reversible transport via proton symport, encoded by HMPREF9402_RS05060 or HMPREF9402_RS08080 or HMPREF9402_RS05160. MetaNetX MNXR3095.
- H+ [extracellular space] + Inosine [extracellular space] <-> H+ [cytosol] + Inosine [cytosol]. Inosine Transport in via Proton Symport, Reversible, encoded by HMPREF9402_RS08220. MetaNetX MNXR100850.
- H+ [extracellular space] + Lactulose [extracellular space] <-> H+ [cytosol] + Lactulose [cytosol]. Lactulose transport via proton symport, no gene assigned.
- H+ [extracellular space] + L-leucine [extracellular space] <-> H+ [cytosol] + L-leucine [cytosol]. L-leucine reversible transport via proton symport, encoded by HMPREF9402_RS08080 or HMPREF9402_RS05160 or HMPREF9402_RS05060. MetaNetX MNXR3223.
- H+ [extracellular space] + L-lactate [extracellular space] <-> H+ [cytosol] + L-lactate [cytosol]. L-Lactate Reversible Transport via Proton Symport, no gene assigned. MetaNetX MNXR101277.
- ATP [cytosol] + H2O [cytosol] + Maltohexaose [extracellular space] -> ADP [cytosol] + H+ [cytosol] + Maltohexaose [cytosol] + phosphate [cytosol]. maltohexaose transport via ABC system, encoded by HMPREF9402_RS12220 or HMPREF9402_RS12215 or (HMPREF9402_RS06215 or HMPREF9402_RS11020 or HMPREF9402_RS00500 or HMPREF9402_RS06840 or HMPREF9402_RS07515). MetaNetX MNXR55687.
- ATP [cytosol] + H2O [cytosol] + maltotriose [extracellular space] -> ADP [cytosol] + H+ [cytosol] + maltotriose [cytosol] + phosphate [cytosol]. Maltotriose transport via ABC system (EC 3.6.3), encoded by HMPREF9402_RS12220 and unknown gene and HMPREF9402_RS12215 and (HMPREF9402_RS11020 or HMPREF9402_RS06215 or HMPREF9402_RS00500 or HMPREF9402_RS07515 or HMPREF9402_RS06840). MetaNetX MNXR55689.
- ATP [cytosol] + H2O [cytosol] + Maltose [extracellular space] -> ADP [cytosol] + H+ [cytosol] + Maltose [cytosol] + phosphate [cytosol]. maltose transport via ABC system (EC 3.6.3.19), encoded by (unknown gene and HMPREF9402_RS01495 and unknown gene) or HMPREF9402_RS05685 or (HMPREF9402_RS12220 and HMPREF9402_RS12215 and (HMPREF9402_RS07515 or HMPREF9402_RS06840 or HMPREF9402_RS00500 or HMPREF9402_RS06215 or HMPREF9402_RS11020)). MetaNetX MNXR3403.
- Maltose [extracellular space] + Phosphoenolpyruvate [cytosol] -> Maltose 6-phosphate [cytosol] + Pyruvate [cytosol]. maltose transport via PEP:Pyr PTS, encoded by unknown gene and (HMPREF9402_RS11860 or HMPREF9402_RS03115 or HMPREF9402_RS10725) and HMPREF9402_RS11845 and (HMPREF9402_RS03115 or HMPREF9402_RS10725 or HMPREF9402_RS11860). MetaNetX MNXR3404.
- ATP [cytosol] + H2O [cytosol] + mannotriose (beta-1,4) [extracellular space] -> ADP [cytosol] + H+ [cytosol] + mannotriose (beta-1,4) [cytosol] + phosphate [cytosol]. mannotriose transport via ABC transporter, no gene assigned.
- D-Mannose [extracellular space] + Phosphoenolpyruvate [cytosol] -> D-Mannose 6-phosphate [cytosol] + Pyruvate [cytosol]. D-mannose transport via PEP:Pyr PTS, encoded by HMPREF9402_RS11845 and unknown genes. MetaNetX MNXR3429.
- H+ [extracellular space] + Melibiose [extracellular space] <-> H+ [cytosol] + Melibiose [cytosol]. Melibiose transport in via symport, reversible, encoded by HMPREF9402_RS07550. MetaNetX MNXR3479.
- ATP [cytosol] + H2O [cytosol] + L-methionyl-L-alanine [extracellular space] -> ADP [cytosol] + H+ [cytosol] + L-methionyl-L-alanine [cytosol] + phosphate [cytosol]. L-methionyl-L-alanine transport via ABC system, encoded by (HMPREF9402_RS05735 or HMPREF9402_RS03240 or HMPREF9402_RS13345 or HMPREF9402_RS01630) or (HMPREF9402_RS03250 or HMPREF9402_RS01640 or HMPREF9402_RS13335 or HMPREF9402_RS05745) or (HMPREF9402_RS01635 or HMPREF9402_RS13340 or HMPREF9402_RS05740) or (HMPREF9402_RS01650 or HMPREF9402_RS03260 or HMPREF9402_RS00665 or HMPREF9402_RS05755 or HMPREF9402_RS13325). MetaNetX MNXR79907.
- ATP [cytosol] + H2O [cytosol] + D-Methionine [extracellular space] -> ADP [cytosol] + H+ [cytosol] + D-Methionine [cytosol] + phosphate [cytosol]. D-methionine transport via ABC system, encoded by (HMPREF9402_RS09070 or HMPREF9402_RS02140) and unknown gene and (HMPREF9402_RS02145 or HMPREF9402_RS09065). MetaNetX MNXR3489.
- ATP [cytosol] + H2O [cytosol] + L-Methionine Sulfoxide [extracellular space] -> ADP [cytosol] + H+ [cytosol] + L-Methionine Sulfoxide [cytosol] + phosphate [cytosol]. L-methionine S-oxide transport via ABC system, encoded by (HMPREF9402_RS09070 or HMPREF9402_RS02140) and unknown gene and (HMPREF9402_RS02145 or HMPREF9402_RS09065). MetaNetX MNXR3496.
- ATP [cytosol] + H2O [cytosol] + L-methionine-R-sulfoxide [extracellular space] -> ADP [cytosol] + H+ [cytosol] + L-methionine-R-sulfoxide [cytosol] + phosphate [cytosol]. L-methionine R-oxide transport via ABC system, encoded by unknown gene and (HMPREF9402_RS02140 or HMPREF9402_RS09070) and (HMPREF9402_RS09065 or HMPREF9402_RS02145). MetaNetX MNXR27805.
- ATP [cytosol] + H2O [cytosol] + L-methionine [extracellular space] -> ADP [cytosol] + H+ [cytosol] + L-methionine [cytosol] + phosphate [cytosol]. L-methionine transport via ABC system, encoded by unknown gene and (HMPREF9402_RS09070 or HMPREF9402_RS02140) and (HMPREF9402_RS02145 or HMPREF9402_RS09065). MetaNetX MNXR3503.
- Menaquinone 7 [extracellular space] -> Menaquinone 7 [cytosol]. Menaquinone secretion (menaquinone 7), no gene assigned. MetaNetX MNXR80882.
- D-Mannitol [extracellular space] + Phosphoenolpyruvate [cytosol] -> D-Mannitol 1-phosphate [cytosol] + Pyruvate [cytosol]. mannitol transport via PEP:Pyr PTS, encoded by unknown genes and HMPREF9402_RS11845 and unknown genes. MetaNetX MNXR38088.
- H+ [extracellular space] + Mn2+ [extracellular space] -> H+ [cytosol] + Mn2+ [cytosol]. manganese transport in via proton symport, no gene assigned. MetaNetX MNXR69476.
- H+ [extracellular space] + Sodium [cytosol] <-> H+ [cytosol] + Sodium [extracellular space]. Sodium Proton Antiporter (H:Na Is 1:1), encoded by (HMPREF9402_RS05930 or HMPREF9402_RS05045) or ((HMPREF9402_RS05930 or HMPREF9402_RS05045) and HMPREF9402_RS02950). MetaNetX MNXR101803.
- H+ [extracellular space] + Neoprontosil [extracellular space] <-> H+ [cytosol] + Neoprontosil [cytosol]. Neoprontosil transport via proton symport, no gene assigned.
- Ammonium [extracellular space] <-> Ammonium [cytosol]. Transport of Ammonium ion (EC 3.2.1.18), no gene assigned. MetaNetX MNXR82602.
- NMN [extracellular space] -> NMN [cytosol]. NMN permease, no gene assigned. MetaNetX MNXR3830.
- O2 [extracellular space] -> O2 [cytosol]. O2 transport in via diffusion, no gene assigned.
- H+ [extracellular space] + Olsalazine [extracellular space] <-> H+ [cytosol] + Olsalazine [cytosol]. Olsalazine transport via proton symport, no gene assigned.
- ATP [cytosol] + H2O [cytosol] + Lead [cytosol] -> ADP [cytosol] + H+ [cytosol] + Lead [extracellular space] + phosphate [cytosol]. Lead (Pb+2) ABC transporter, encoded by HMPREF9402_RS04765 or HMPREF9402_RS04685 or HMPREF9402_RS02990. MetaNetX MNXR94339.
- H+ [extracellular space] + L-phenylalanine [extracellular space] <-> H+ [cytosol] + L-phenylalanine [cytosol]. L-phenylalanine reversible transport via proton symport, no gene assigned. MetaNetX MNXR29122.
- ATP [cytosol] + H2O [cytosol] + phosphate [extracellular space] -> ADP [cytosol] + H+ [cytosol] + 2 phosphate [cytosol]. phosphate transport via ABC system (EC 3.6.3.27), encoded by HMPREF9402_RS09445 and HMPREF9402_RS09450 and HMPREF9402_RS09455 and HMPREF9402_RS12230. MetaNetX MNXR4293.
- 3 Sodium [extracellular space] + phosphate [extracellular space] -> 3 Sodium [cytosol] + phosphate [cytosol]. PIt7ir, encoded by HMPREF9402_RS07410 or HMPREF9402_RS07400.
- Sodium [extracellular space] + (R)-Pantothenate [extracellular space] -> Sodium [cytosol] + (R)-Pantothenate [cytosol]. Pantothenate sodium symporter, no gene assigned. MetaNetX MNXR103054.
- H+ [extracellular space] + Prontosil [extracellular space] <-> H+ [cytosol] + Prontosil [cytosol]. Prontosil transport via proton symport, no gene assigned.
- H+ [extracellular space] + L-proline [extracellular space] <-> H+ [cytosol] + L-proline [cytosol]. L-Proline Reversible Transport via Proton Symport, no gene assigned. MetaNetX MNXR103211.
- ATP [cytosol] + H2O [cytosol] + Putrescine [extracellular space] -> ADP [cytosol] + H+ [cytosol] + phosphate [cytosol] + Putrescine [cytosol]. Putrescine-ABC transport (EC 3.6.3.31), encoded by unknown gene and (HMPREF9402_RS13300 or HMPREF9402_RS13845) and (HMPREF9402_RS13850 or HMPREF9402_RS13305) and unknown genes and (HMPREF9402_RS13290 or HMPREF9402_RS13840) and (HMPREF9402_RS13295 or HMPREF9402_RS13855). MetaNetX MNXR29076.
- ATP [cytosol] + H2O [cytosol] + Ubiquinone-8 [extracellular space] -> ADP [cytosol] + H+ [cytosol] + phosphate [cytosol] + Ubiquinone-8 [cytosol]. Ubiquinone-8 uptake via ABC transporter, no gene assigned.
- H+ [extracellular space] + Riboflavin [extracellular space] <-> H+ [cytosol] + Riboflavin [cytosol]. riboflavin transport in via proton symport reversible, encoded by HMPREF9402_RS00505. MetaNetX MNXR4624.
- Phosphoenolpyruvate [cytosol] + Salicin [extracellular space] -> Pyruvate [cytosol] + Salicin 6-phosphate [cytosol]. salicin transport via PEP:Pyr PTS, encoded by (HMPREF9402_RS13910 or HMPREF9402_RS04620 or HMPREF9402_RS06070 or HMPREF9402_RS02240) and (HMPREF9402_RS04620 or HMPREF9402_RS13910 or HMPREF9402_RS02240 or HMPREF9402_RS06070) and unknown gene and HMPREF9402_RS11845 and (HMPREF9402_RS02240 or HMPREF9402_RS06070 or HMPREF9402_RS04620 or HMPREF9402_RS13910). MetaNetX MNXR55898.
- H+ [extracellular space] + Sulfanilamide [extracellular space] <-> H+ [cytosol] + Sulfanilamide [cytosol]. Sulfanilamide transport via proton symport, no gene assigned.
- Phosphoenolpyruvate [cytosol] + D-glucitol [extracellular space] -> Pyruvate [cytosol] + D-Sorbitol 6-phosphate [cytosol]. D sorbitol transport via PEPPyr PTS, encoded by unknown gene and HMPREF9402_RS11845 and unknown genes. MetaNetX MNXR4785.
- H+ [extracellular space] + L-serine [extracellular space] <-> H+ [cytosol] + L-serine [cytosol]. L-serine reversible transport via proton symport, no gene assigned. MetaNetX MNXR104352.
- ATP [cytosol] + H2O [cytosol] + Siroheme [extracellular space] -> ADP [cytosol] + H+ [cytosol] + phosphate [cytosol] + Siroheme [cytosol]. Siroheme transport via ABC system, no gene assigned.
- H+ [extracellular space] + sulfate [extracellular space] <-> H+ [cytosol] + sulfate [cytosol]. sulfate transport in via proton symport, encoded by HMPREF9402_RS02755. MetaNetX MNXR4870.
- ATP [cytosol] + H2O [cytosol] + Spermidine [extracellular space] -> ADP [cytosol] + H+ [cytosol] + phosphate [cytosol] + Spermidine [cytosol]. spermidine transport via ABC system (EC 3.6.3.31), encoded by unknown gene and (HMPREF9402_RS13855 or HMPREF9402_RS13295) and unknown gene and (HMPREF9402_RS13840 or HMPREF9402_RS13290) and unknown gene and (HMPREF9402_RS13845 or HMPREF9402_RS13300) and (HMPREF9402_RS13850 or HMPREF9402_RS13305). MetaNetX MNXR29075.
- H+ [extracellular space] + Sulfasalazine [extracellular space] <-> H+ [cytosol] + Sulfasalazine [cytosol]. Sulfasalazine transport via proton symport, no gene assigned.
- H+ [extracellular space] + Succinate [extracellular space] <-> H+ [cytosol] + Succinate [cytosol]. succinate transport via proton symport, no gene assigned. MetaNetX MNXR4949.
- Phosphoenolpyruvate [cytosol] + Sucrose [extracellular space] -> Pyruvate [cytosol] + Sucrose 6-phosphate [cytosol]. sucrose transport via PEP:Pyr PTS (EC 2.7.1.69), encoded by (HMPREF9402_RS12065 or HMPREF9402_RS07620 or HMPREF9402_RS05205) and (HMPREF9402_RS07620 or HMPREF9402_RS05205 or HMPREF9402_RS12065) and HMPREF9402_RS11845 and unknown gene. MetaNetX MNXR4963.
- H+ [extracellular space] + Sulfapyridine [extracellular space] <-> H+ [cytosol] + Sulfapyridine [cytosol]. Sulfapyridine transport via proton symport, no gene assigned.
- H+ [extracellular space] + 1,2,4-Triaminobenzene [extracellular space] <-> H+ [cytosol] + 1,2,4-Triaminobenzene [cytosol]. 1 2 4-Triaminobenzene transport via proton symport, no gene assigned.
- H+ [extracellular space] + Thymidine [extracellular space] <-> H+ [cytosol] + Thymidine [cytosol]. Thymidine Transport in via Proton Symport Reversible, encoded by HMPREF9402_RS08220. MetaNetX MNXR5042.
- ATP [cytosol] + H2O [cytosol] + Thiamin [extracellular space] -> ADP [cytosol] + H+ [cytosol] + phosphate [cytosol] + Thiamin [cytosol]. thiamine transport via ABC system, no gene assigned. MetaNetX MNXR5051.
- Phosphoenolpyruvate [cytosol] + Trehalose [extracellular space] -> Pyruvate [cytosol] + alpha,alpha-Trehalose 6-phosphate [cytosol]. trehalose transport via PEP:Pyr PTS (EC 2.7.1.69), encoded by HMPREF9402_RS11845 and HMPREF9402_RS09090 and unknown gene and HMPREF9402_RS09090. MetaNetX MNXR5126.
- H+ [extracellular space] + L-tryptophan [extracellular space] <-> H+ [cytosol] + L-tryptophan [cytosol]. L-tryptophan reversible transport via proton symport, no gene assigned. MetaNetX MNXR5145.
- H+ [extracellular space] + L-tyrosine [extracellular space] <-> H+ [cytosol] + L-tyrosine [cytosol]. L-tyrosine reversible transport via proton symport, no gene assigned. MetaNetX MNXR5180.
- H+ [extracellular space] + uracil [extracellular space] -> H+ [cytosol] + uracil [cytosol]. uracil transport in via proton symport, encoded by HMPREF9402_RS11785.
- H+ [extracellular space] + Uridine [extracellular space] <-> H+ [cytosol] + Uridine [cytosol]. Uridine Transport in via Proton Symport Reversible, encoded by HMPREF9402_RS08220. MetaNetX MNXR5310.
- H+ [extracellular space] + L-valine [extracellular space] <-> H+ [cytosol] + L-valine [cytosol]. L-valine reversible transport via proton symport, encoded by HMPREF9402_RS05160 or HMPREF9402_RS08080 or HMPREF9402_RS05060. MetaNetX MNXR5323.
- ATP [cytosol] + H2O [cytosol] + Zinc [extracellular space] -> ADP [cytosol] + H+ [cytosol] + phosphate [cytosol] + Zinc [cytosol]. zinc transport via ABC system (EC 3.6.3.5), encoded by (HMPREF9402_RS09155 or HMPREF9402_RS09170) and (HMPREF9402_RS09165 or HMPREF9402_RS09150) and HMPREF9402_RS09145. MetaNetX MNXR5385.
- L-glutamate [extracellular space] + Sodium [extracellular space] -> L-glutamate [cytosol] + Sodium [cytosol]. Major Facilitator (Mfs) Tcdb:2.A.18.6.3, encoded by HMPREF9402_RS01350 or HMPREF9402_RS01330 or HMPREF9402_RS04255.
- Chloride [extracellular space] <-> Chloride [cytosol]. Major Facilitator(MFS) TCDB:2.A.1.14.6, encoded by HMPREF9402_RS09930 or HMPREF9402_RS01470. MetaNetX MNXR1218.
- 7-Aminoclonazepam [extracellular space] <-> 7-Aminoclonazepam [cytosol]. 7-Aminoclonazepam transport, reversible, hypothetical reaction, no gene assigned.
- 7-Amino Nitrozepam [extracellular space] <-> 7-Amino Nitrozepam [cytosol]. 7-Amino Nitrozepam transport, reversible, hypothetical reaction, no gene assigned.
- Chloramphenicol [extracellular space] <-> Chloramphenicol [cytosol]. Chloramphenicol transport, reversible, hypothetical reaction, no gene assigned.
- Clonazepam [extracellular space] <-> Clonazepam [cytosol]. Clonazepam transport, reversible, hypothetical reaction, no gene assigned.
- Nitrosochloramphenicol [extracellular space] <-> Nitrosochloramphenicol [cytosol]. Nitrosochloramphenicol transport, reversible, hypothetical reaction, no gene assigned.
- Nitrazepam, Benzalin, Neozepam [extracellular space] <-> Nitrazepam, Benzalin, Neozepam [cytosol]. Nitrazepam transport, reversible, hypothetical reaction, no gene assigned.
- ATP [cytosol] + Cu2+ [extracellular space] + H2O [cytosol] -> ADP [cytosol] + Cu2+ [cytosol] + H+ [cytosol] + phosphate [cytosol]. Copper transport via ABC system (EC 3.6.3.4), encoded by HMPREF9402_RS02990 or HMPREF9402_RS04685 or HMPREF9402_RS04765. MetaNetX MNXR19990.
- ATP [cytosol] + Cu2+ [cytosol] + H2O [cytosol] -> ADP [cytosol] + Cu2+ [extracellular space] + H+ [cytosol] + phosphate [cytosol]. Copper export via ATPase (EC 3.6.3, 3.6.3.4), encoded by HMPREF9402_RS04685 or HMPREF9402_RS04765 or HMPREF9402_RS02990. MetaNetX MNXR19990.
- potassium [extracellular space] <-> potassium [cytosol]. potassium transport via uniport reversible (facilitated diffusion), no gene assigned. MetaNetX MNXR3189.
- H+ [extracellular space] + potassium [cytosol] -> H+ [cytosol] + potassium [extracellular space]. potassium proton antiporter irreversible, encoded by HMPREF9402_RS10015 or HMPREF9402_RS09105 or HMPREF9402_RS06955.
- ATP [cytosol] + H2O [cytosol] + magnesium [extracellular space] -> ADP [cytosol] + H+ [cytosol] + magnesium [cytosol] + phosphate [cytosol]. magnesium transport via ABC system (EC 3.6.3.2), no gene assigned. MetaNetX MNXR3513.
- magnesium [cytosol] <-> magnesium [extracellular space]. magnesium transport in/out via permease (no H+), encoded by HMPREF9402_RS01305. MetaNetX MNXR3516.